Pathway: Aminoacyl-tRNA biosynthesis - Micromonas pusilla
KEGG pathway mpp00970
Organism: Micromonas pusilla (Eukaryotes > Plants > Green algae > Mamiellophyceae)
Derived from the reference map by orthology, which does not show that the pathway is active here.
Class: Genetic Information Processing > Translation

Reactions
L-Tyrosine => L-Tyrosyl-tRNA(Tyr). ATP + L-Tyrosine + tRNA(Tyr) <=> AMP + Diphosphate + L-Tyrosyl-tRNA(Tyr) (R02918, EC 6.1.1.1). Catalysed by tyrosyl-tRNA synthetase: MICPUCDRAFT_2459, MICPUCDRAFT_69880.
L-Alanine => L-Alanyl-tRNA. ATP + L-Alanine + tRNA(Ala) <=> AMP + Diphosphate + L-Alanyl-tRNA (R03038, EC 6.1.1.7). Catalysed by alanyl-tRNA synthetase: MICPUCDRAFT_16345, MICPUCDRAFT_45734.
L-Arginine => L-Arginyl-tRNA(Arg). ATP + L-Arginine + tRNA(Arg) <=> AMP + Diphosphate + L-Arginyl-tRNA(Arg) (R03646, EC 6.1.1.19). Catalysed by arginyl-tRNA synthetase: MICPUCDRAFT_31931.
L-Asparagine => L-Asparaginyl-tRNA(Asn). ATP + L-Asparagine + tRNA(Asn) <=> AMP + Diphosphate + L-Asparaginyl-tRNA(Asn) (R03648, EC 6.1.1.22). Catalysed by asparaginyl-tRNA synthetase: MICPUCDRAFT_51256, MICPUCDRAFT_63451.
L-Asparaginyl-tRNA(Asn) => L-Aspartyl-tRNA(Asn). L-Asparaginyl-tRNA(Asn) + L-Glutamate + Orthophosphate + ADP <=> L-Aspartyl-tRNA(Asn) + L-Glutamine + ATP + H2O (R04212, EC 6.3.5.6). Catalysed by aspartyl-tRNA(Asn)/glutamyl-tRNA(Gln) amidotransferase subunit A: MICPUCDRAFT_21214; aspartyl-tRNA(Asn)/glutamyl-tRNA(Gln) amidotransferase subunit B: MICPUCDRAFT_20618, MICPUCDRAFT_50541.
L-Cysteine => L-Cysteinyl-tRNA(Cys). ATP + L-Cysteine + tRNA(Cys) <=> AMP + Diphosphate + L-Cysteinyl-tRNA(Cys) (R03650, EC 6.1.1.16). Catalysed by cysteinyl-tRNA synthetase: MICPUCDRAFT_22077, MICPUCDRAFT_46077.
L-Glutamine => Glutaminyl-tRNA. ATP + L-Glutamine + tRNA(Gln) <=> AMP + Diphosphate + Glutaminyl-tRNA (R03652, EC 6.1.1.18). Catalysed by glutaminyl-tRNA synthetase: MICPUCDRAFT_70273.
Glutaminyl-tRNA => L-Glutamyl-tRNA(Gln). Glutaminyl-tRNA + L-Glutamate + Orthophosphate + ADP <=> L-Glutamyl-tRNA(Gln) + L-Glutamine + ATP + H2O (R03905, EC 6.3.5.7). Catalysed by aspartyl-tRNA(Asn)/glutamyl-tRNA(Gln) amidotransferase subunit A: MICPUCDRAFT_21214; aspartyl-tRNA(Asn)/glutamyl-tRNA(Gln) amidotransferase subunit B: MICPUCDRAFT_20618, MICPUCDRAFT_50541.
Glycine => Glycyl-tRNA(Gly). ATP + Glycine + tRNA(Gly) <=> AMP + Diphosphate + Glycyl-tRNA(Gly) (R03654, EC 6.1.1.14). Catalysed by glycyl-tRNA synthetase: MICPUCDRAFT_57478; glycyl-tRNA synthetase: MICPUCDRAFT_27874.
L-Histidine => L-Histidyl-tRNA(His). ATP + L-Histidine + tRNA(His) <=> AMP + Diphosphate + L-Histidyl-tRNA(His) (R03655, EC 6.1.1.21). Catalysed by histidyl-tRNA synthetase: MICPUCDRAFT_36675, MICPUCDRAFT_48335.
L-Isoleucine => L-Isoleucyl-tRNA(Ile). ATP + L-Isoleucine + tRNA(Ile) <=> AMP + Diphosphate + L-Isoleucyl-tRNA(Ile) (R03656, EC 6.1.1.5). Catalysed by isoleucyl-tRNA synthetase: MICPUCDRAFT_31655, MICPUCDRAFT_46060.
L-Leucine => L-Leucyl-tRNA. ATP + L-Leucine + tRNA(Leu) <=> AMP + Diphosphate + L-Leucyl-tRNA (R03657, EC 6.1.1.4). Catalysed by leucyl-tRNA synthetase: MICPUCDRAFT_46961, MICPUCDRAFT_58989.
L-Lysine => L-Lysyl-tRNA. ATP + L-Lysine + tRNA(Lys) <=> AMP + Diphosphate + L-Lysyl-tRNA (R03658, EC 6.1.1.6). Catalysed by lysyl-tRNA synthetase, class II: MICPUCDRAFT_20661, MICPUCDRAFT_53494.
L-Methionine => L-Methionyl-tRNA. ATP + L-Methionine + tRNA(Met) <=> AMP + Diphosphate + L-Methionyl-tRNA (R03659, EC 6.1.1.10). Catalysed by methionyl-tRNA synthetase: MICPUCDRAFT_70268.
L-Methionyl-tRNA + 10-Formyltetrahydrofolate <=> Tetrahydrofolate + N-Formylmethionyl-tRNA (R03940, EC 2.1.2.9). Catalysed by methionyl-tRNA formyltransferase: MICPUCDRAFT_40021, MICPUCDRAFT_58488.
L-Phenylalanine => L-Phenylalanyl-tRNA(Phe). ATP + L-Phenylalanine + tRNA(Phe) <=> AMP + Diphosphate + L-Phenylalanyl-tRNA(Phe) (R03660, EC 6.1.1.20). Catalysed by phenylalanyl-tRNA synthetase alpha chain: MICPUCDRAFT_18602, MICPUCDRAFT_70771; phenylalanyl-tRNA synthetase beta chain: MICPUCDRAFT_45062.
L-Proline => L-Prolyl-tRNA(Pro). ATP + L-Proline + tRNA(Pro) <=> AMP + Diphosphate + L-Prolyl-tRNA(Pro) (R03661, EC 6.1.1.15). Catalysed by prolyl-tRNA synthetase: MICPUCDRAFT_19834.
L-Serine => L-Seryl-tRNA(Ser). ATP + L-Serine + tRNA(Ser) <=> AMP + Diphosphate + L-Seryl-tRNA(Ser) (R03662, EC 6.1.1.11). Catalysed by seryl-tRNA synthetase: MICPUCDRAFT_44315, MICPUCDRAFT_70902.
L-Threonine => L-Threonyl-tRNA(Thr). ATP + L-Threonine + tRNA(Thr) <=> AMP + Diphosphate + L-Threonyl-tRNA(Thr) (R03663, EC 6.1.1.3). Catalysed by threonyl-tRNA synthetase: MICPUCDRAFT_33234, MICPUCDRAFT_49582.
L-Tryptophan => L-Tryptophanyl-tRNA(Trp). ATP + L-Tryptophan + tRNA(Trp) <=> AMP + Diphosphate + L-Tryptophanyl-tRNA(Trp) (R03664, EC 6.1.1.2). Catalysed by tryptophanyl-tRNA synthetase: MICPUCDRAFT_21200, MICPUCDRAFT_51831.
L-Valine => L-Valyl-tRNA(Val). ATP + L-Valine + tRNA(Val) <=> AMP + Diphosphate + L-Valyl-tRNA(Val) (R03665, EC 6.1.1.9). Catalysed by valyl-tRNA synthetase: MICPUCDRAFT_45875, MICPUCDRAFT_47388.
L-Aspartate => L-Aspartyl-tRNA(Asp). tRNA(Asp) + L-Aspartate + ATP <=> L-Aspartyl-tRNA(Asp) + Diphosphate + AMP (R05577, EC 6.1.1.12). Catalysed by aspartyl-tRNA synthetase: MICPUCDRAFT_33627; aspartyl-tRNA synthetase: MICPUCDRAFT_44735.
L-Glutamate => L-Glutamyl-tRNA(Glu). tRNA(Glu) + L-Glutamate + ATP <=> L-Glutamyl-tRNA(Glu) + Diphosphate + AMP (R05578, EC 6.1.1.17). Catalysed by glutamyl-tRNA synthetase: MICPUCDRAFT_21054, GLURS1 (MICPUCDRAFT_64448).
L-Serine => L-Seryl-tRNA(Sec). ATP + L-Serine + tRNA(Sec) <=> AMP + Diphosphate + L-Seryl-tRNA(Sec) (R08218, EC 6.1.1.11). Catalysed by seryl-tRNA synthetase: MICPUCDRAFT_44315, MICPUCDRAFT_70902.
L-Seryl-tRNA(Sec) => O-Phosphoseryl-tRNA(Sec). L-Seryl-tRNA(Sec) + ATP <=> O-Phosphoseryl-tRNA(Sec) + ADP (R08223, EC 2.7.1.164). Catalysed by O-phosphoseryl-tRNA(Sec) kinase: MICPUCDRAFT_55939.
O-Phosphoseryl-tRNA(Sec) => L-Selenocysteinyl-tRNA(Sec). O-Phosphoseryl-tRNA(Sec) + Selenophosphoric acid + H2O <=> L-Selenocysteinyl-tRNA(Sec) + 2 Orthophosphate (R08224, EC 2.9.1.2). Catalysed by O-phospho-L-seryl-tRNASec:L-selenocysteinyl-tRNA synthase: MICPUCDRAFT_16680.
